Organism: Rhodococcus equi 103S. Proteins placed by automatic annotation (unreviewed entries).

Other members. Genes: REQ_02200 (A0A3S5Y1F9)

Pathway: cell wall polysaccharide biosynthesis (cell wall biogenesis) in Rhodococcus equi 103S.
